Organism: Hasllibacter halocynthiae. Proteins placed by automatic annotation (unreviewed entries).

Sub-pathway: L-homocysteine from S-adenosyl-L-homocysteine
Step 1 of 1: adenosylhomocysteinase (EC 3.13.2.1). Genes: ahcY (BCF33_2040, A0A2T0X2T9)
  S-adenosyl-L-homocysteine + H2O = L-homocysteine + adenosine [RHEA:21708]

Pathway: L-homocysteine biosynthesis (amino-acid biosynthesis) in Hasllibacter halocynthiae.
